A KEGG organism pathway
Organism: Ignatzschineria larvae (Prokaryotes > Bacteria > other Gammaproteobacteria > Ignatzschineria)
Derived from the reference map by orthology, which does not show that the pathway is active here.
Only part of this genome's gene assignments is listed here.

[Reactions]
- UDP-alpha-D-galactose <=> UDP-glucose. UDP-glucose <=> UDP-alpha-D-galactose (R00291, EC 5.1.3.2). Catalysed by UDP-glucose 4-epimerase: galE (WMO13_07105).
- D-Glucose 1-phosphate <=> UDP-glucose. UTP + D-Glucose 1-phosphate <=> Diphosphate + UDP-glucose (R00289, EC 2.7.7.9). Catalysed by UTP--glucose-1-phosphate uridylyltransferase: galU (WMO13_07120).

The pathway described above: Galactose metabolism - Ignatzschineria larvae
KEGG pathway ilv00052
Class: Metabolism > Carbohydrate metabolism
